A KEGG organism pathway
Organism: Streptomyces finlayi (Prokaryotes > Bacteria > Actinomycetota > Streptomyces)
Projected from a reference pathway through KEGG orthologs, so not all of it need apply to this organism.

## Reactions
* 1D-myo-Inositol 3-phosphate => myo-Inositol. 1D-myo-Inositol 3-phosphate + H2O <=> myo-Inositol + Orthophosphate (R01187, EC 3.1.3.25). Catalysed by myo-inositol-1(or 4)-monophosphatase: F0344_05945, F0344_06880.
* 1-Phosphatidyl-D-myo-inositol => Inositol 1-phosphate. 1-Phosphatidyl-D-myo-inositol + H2O <=> Inositol 1-phosphate + 1,2-Diacyl-sn-glycerol (R03332, EC 3.1.4.3, 4.6.1.13). Catalysed by phospholipase C: F0344_09300; 1-phosphatidylinositol phosphodiesterase: F0344_32900.
* Inositol 1-phosphate => myo-Inositol. Inositol 1-phosphate + H2O <=> myo-Inositol + Orthophosphate (R01185, EC 3.1.3.25). Catalysed by myo-inositol-1(or 4)-monophosphatase: F0344_05945, F0344_06880.
* myo-Inositol <=> 2,4,6/3,5-Pentahydroxycyclohexanone. myo-Inositol + NAD+ <=> 2,4,6/3,5-Pentahydroxycyclohexanone + NADH + H+ (R01183, EC 1.1.1.18). Catalysed by myo-inositol 2-dehydrogenase / D-chiro-inositol 1-dehydrogenase: F0344_04320.
* 2,4,6/3,5-Pentahydroxycyclohexanone <=> 3D-3,5/4-Trihydroxycyclohexane-1,2-dione. 2,4,6/3,5-Pentahydroxycyclohexanone <=> 3D-3,5/4-Trihydroxycyclohexane-1,2-dione + H2O (R02782, EC 4.2.1.44). Catalysed by inosose dehydratase: F0344_23695.
* 3D-3,5/4-Trihydroxycyclohexane-1,2-dione => 5-Deoxy-D-glucuronate. 3D-3,5/4-Trihydroxycyclohexane-1,2-dione + H2O <=> 5-Deoxy-D-glucuronate (R08603, EC 3.7.1.22). Catalysed by 3D-(3,5/4)-trihydroxycyclohexane-1,2-dione acylhydrolase (decyclizing): iolD (F0344_23715).
* 5-Deoxy-D-glucuronate <=> 2-Deoxy-5-keto-D-gluconic acid (R08503, EC 5.3.1.30). Catalysed by 5-deoxy-glucuronate isomerase: iolB (F0344_23710).
* 2-Deoxy-5-keto-D-gluconic acid => 2-Deoxy-5-keto-D-gluconic acid 6-phosphate. 2-Deoxy-5-keto-D-gluconic acid + ATP <=> 2-Deoxy-5-keto-D-gluconic acid 6-phosphate + ADP (R05661, EC 2.7.1.92). Catalysed by 5-dehydro-2-deoxygluconokinase: iolC (F0344_23700).
* 3-Oxopropanoate => Acetyl-CoA. 3-Oxopropanoate + CoA + NAD+ <=> Acetyl-CoA + CO2 + NADH + H+ (R00705, EC 1.2.1.18, 1.2.1.27). Catalysed by malonate-semialdehyde dehydrogenase (acetylating) / methylmalonate-semialdehyde dehydrogenase: mmsA (F0344_23720).
* 3-Oxopropanoate => Acetyl-CoA. 3-Oxopropanoate + CoA + NADP+ <=> Acetyl-CoA + CO2 + NADPH + H+ (R00706, EC 1.2.1.18). Catalysed by malonate-semialdehyde dehydrogenase (acetylating) / methylmalonate-semialdehyde dehydrogenase: mmsA.
* Glycerone phosphate => D-Glyceraldehyde 3-phosphate. D-Glyceraldehyde 3-phosphate <=> Glycerone phosphate (R01015, EC 5.3.1.1). Catalysed by triosephosphate isomerase (TIM): F0344_28690.
* 1D-myo-Inositol 3-phosphate => 1-Phosphatidyl-1D-myo-inositol 3-phosphate. 1D-myo-Inositol 3-phosphate + CDP-diacylglycerol <=> 1-Phosphatidyl-1D-myo-inositol 3-phosphate + CMP (R13328, EC 2.7.8.-). Catalysed by phosphatidylinositol phosphate synthase: F0344_30945.
* myo-Inositol 4-phosphate => myo-Inositol. myo-Inositol 4-phosphate + H2O <=> myo-Inositol + Orthophosphate (R01186, EC 3.1.3.25). Catalysed by myo-inositol-1(or 4)-monophosphatase: F0344_05945, F0344_06880.
* Phytic acid => D-myo-Inositol 1,2,4,5,6-pentakisphosphate. Phytic acid + H2O <=> D-myo-Inositol 1,2,4,5,6-pentakisphosphate + Orthophosphate (R03371, EC 3.1.3.8). Catalysed by 3-phytase: F0344_33050.
* D-Glucose 6-phosphate <=> 1D-myo-Inositol 3-phosphate (R07324, EC 5.5.1.4). Catalysed by myo-inositol-1-phosphate synthase: F0344_03540, F0344_17710.
* 1D-chiro-Inositol <=> 1-Keto-D-chiro-inositol. 1D-chiro-Inositol + NAD+ <=> 1-Keto-D-chiro-inositol + NADH + H+ (R09951, EC 1.1.1.369). Catalysed by myo-inositol 2-dehydrogenase / D-chiro-inositol 1-dehydrogenase: F0344_04320.

The pathway described above: Inositol phosphate metabolism - Streptomyces finlayi
KEGG pathway sfiy00562
Class: Metabolism > Carbohydrate metabolism
